Pathway: Cobalamin transport and metabolism - Marilutibacter maris
KEGG pathway lmb04980
Organism: Marilutibacter maris (Prokaryotes > Bacteria > other Gammaproteobacteria > Marilutibacter)
Derived from the reference map by orthology, which does not show that the pathway is active here.
Class: Organismal Systems > Digestive system

## Interactions and regulation (reference wiring, genes placed by orthology)
  C9I47_2443 [MMAB] activates Cob(II)alamin by binding.

## Genes
  C9I47_2443: ATP--cobalamin adenosyltransferase [K00798; EC 2.5.1.17]
  C9I47_1482: 5-methyltetrahydrofolate--homocysteine methyltransferase [K00548; EC 2.1.1.13]
  C9I47_1483: 5-methyltetrahydrofolate--homocysteine methyltransferase [K00548; EC 2.1.1.13]
